Organism: Davidia involucrata
Source: MapMan bin assignment (PLAZA 5.0)

Genes assigned to this bin (1):
- Dinv38945

MapMan bin: RNA processing > ribonuclease activities > RNA-dependent RNase P complex > component RPP21
Identifier: 16.6.3.7
Parent bin: RNA processing > ribonuclease activities > RNA-dependent RNase P complex
